UMP biosynthesis via salvage pathway in Alkanindiges illinoisensis

Class: Pyrimidine metabolism. Proteins placed by automatic annotation (unreviewed entries).

Sub-pathway: UMP from uracil
Step 1 of 1: uracil phosphoribosyltransferase (EC 2.4.2.9). Genes: upp (E2B99_13160, A0A4Y7X999)
  UMP + diphosphate = 5-phospho-alpha-D-ribose 1-diphosphate + uracil [RHEA:13017]
